7,8-dihydroneopterin triphosphate biosynthesis in Lishizhenia tianjinensis

Class: Cofactor biosynthesis. Proteins placed by automatic annotation (unreviewed entries).

Sub-pathway: 7,8-dihydroneopterin triphosphate from GTP
Step 1 of 1: GTP cyclohydrolase I (EC 3.5.4.16). Genes: folE (SAMN05216474_2945, A0A1I7BNN6)
  GTP + H2O = 7,8-dihydroneopterin 3'-triphosphate + formate + H(+) [RHEA:17473]
